# Integrin signaling - Helicoverpa zea (corn earworm)
KEGG pathway hze04518
Organism: Helicoverpa zea (corn earworm) (Eukaryotes > Animals > Insects > Lepidoptera)
The steps and any description are KEGG's general ones. This genome's genes are matched to them by orthology.

[Interactions and regulation (reference wiring, genes placed by orthology)]
LanA/LanB1/LanB2 activates mys.
CPR146 group (CPR146, vkg, Col4a1, 124634668 [COL2A]) activates mys.
LanA/LanB1/LanB2 activates mys.
CPR146 group activates mys.
LanA/LanB1/LanB2 activates mys.
Tsp activates mys.
LanA/LanB1/LanB2 activates mys.
Tsp activates mys.
CPR146 group activates mys.
CPR146 group activates mys.
LanA/LanB1/LanB2 activates the complex of mys + mew.
Tsp activates mys.
vkg group (CPR146, vkg, Col4a1, Tsp, LanA, LanB1, LanB2, 124634668 [COL2A]) activates the complex of mys + mew.
The complex of mys + mew activates cher/jbug, rhea/124642688 [TLN], Vinc, Pax, Actn, 124640387 [FERMT2], the complex of parvin + stck + Ilk, Fak and Src64B.
Pax activates A2 group (A2, A1, 124633184 [ACTB_G1], 124633185 [ACTB_G1]).
Vinc activates A2 group.
rhea/124642688 [TLN] activates A2 group.
cher/jbug activates A2 group.
The complex of parvin + stck + Ilk activates A2 group.
Actn activates A2 group.
Src64B activates Pi3K21B/Pi3K92E.
Pi3K21B/Pi3K92E indirectly activates Akt.
Akt activates TOR1/mTor by phosphorylation.
Fak activates Pi3K21B/Pi3K92E.
Ilk inhibits sgg by phosphorylation.
Ilk activates Akt by phosphorylation.
sgg inhibits arm by phosphorylation.
arm indirectly activates cycD/124632534 [CCND3].
Mtl/RhoL/124632986 [RAC1] indirectly activates A2 group.
Cdc42 indirectly activates A2 group.
Egfr/Pvr binds dock.
dock binds stck.

[Genes]
124634668: fibril-forming collagen alpha chain-like [K19719]
CPR146 (124630344): collagen alpha-5(IV) chain-like [K06237]
vkg (124645828): collagen alpha-3(IV) chain [K06237]
Col4a1 (124645831): collagen alpha-2(IV) chain [K06237]
LanA (124645425): laminin subunit alpha [K06240]
LanB1 (124632493): laminin subunit beta-1 [K05636]
LanB2 (124645104): laminin subunit gamma-1 [K05635]
mys (124631070): integrin beta-PS [K05719]
Tsp (124638116): cartilage oligomeric matrix protein [K04659]
mew (124637487): integrin alpha-PS1 isoform X1 [K06583]
cher (124642605): filamin-A isoform X1 [K04437]
jbug (124644930): filamin-A isoform X1 [K04437]
124642688: talin-2-like [K06271]
rhea (124643348): talin-2 isoform X1 [K06271]
Pax (124631432): paxillin isoform X1 [K05760]
Vinc (124642787): vinculin isoform X1 [K05700]
Actn (124636186): alpha-actinin, sarcomeric isoform X1 [K05699]
124640387: unc-112-related protein-like isoform X1 [K17083]
parvin (124645376): beta-parvin [K06275]
Ilk (124635433): integrin-linked protein kinase isoform X1 [K06272; EC 2.7.11.1]
stck (124634404): LIM and senescent cell antigen-like-containing domain protein 1 isoform X1 [K23354]
124633184: actin-5C [K05692]
124633185: actin, cytoplasmic A3a [K05692]
A2 (124637473): actin, muscle-type A2 [K05692]
A1 (124642217): actin, muscle [K05692]
124632986: ras-related protein Rac1 [K04392]
Mtl (124634330): ras-related C3 botulinum toxin substrate 1 isoform X1 [K04392]
RhoL (124642185): ras-like GTP-binding protein RhoL [K04392]
Cdc42 (124644966): cdc42 homolog [K04393]
sgg (124636251): glycogen synthase kinase-3 beta isoform X1 [K03083; EC 2.7.11.26]
arm (124631068): armadillo segment polarity protein isoform X1 [K02105]
cycD (124632828): G1/S-specific cyclin-D2-like [K10151]
124632534: G1/S-specific cyclin-D3 [K10152]
Akt (124636236): RAC serine/threonine-protein kinase [K04456; EC 2.7.11.1]
TOR1 (124638774): serine/threonine-protein kinase Tor-like isoform X1 [K07203; EC 2.7.11.1]
mTor (124638839): serine/threonine-protein kinase mTOR isoform X1 [K07203; EC 2.7.11.1]
Fak (124641179): focal adhesion kinase 1 isoform X1 [K05725; EC 2.7.10.2]
Src64B (124634981): tyrosine-protein kinase Src64B isoform X1 [K05704; EC 2.7.10.2]
Pi3K92E (124630988): phosphatidylinositol 4,5-bisphosphate 3-kinase catalytic subunit delta isoform [K00922; EC 2.7.1.153]
Pi3K21B (124629583): phosphatidylinositol 3-kinase regulatory subunit gamma [K02649]
Egfr (124644860): epidermal growth factor receptor isoform X1 [K04361; EC 2.7.10.1]
Pvr (124632210): vascular endothelial growth factor receptor 1 isoform X1 [K05096; EC 2.7.10.1]
dock (124645504): cytoplasmic protein NCK1 isoform X1 [K19862]
